# Tryptophan metabolism - Paragemmobacter aquarius
KEGG pathway geh00380
Organism: Paragemmobacter aquarius (Prokaryotes > Bacteria > Alphaproteobacteria > Paragemmobacter)
Projected from a reference pathway through KEGG orthologs, so not all of it need apply to this organism.
Class: Metabolism > Amino acid metabolism

[Reactions]
L-Formylkynurenine => L-Kynurenine. L-Formylkynurenine + H2O <=> Formate + L-Kynurenine (R01959, EC 3.5.1.9). Catalysed by arylformamidase: HYN69_02435.
3-Hydroxy-L-kynurenine => 3-Hydroxyanthranilate. 3-Hydroxy-L-kynurenine + H2O <=> 3-Hydroxyanthranilate + L-Alanine (R02668, EC 3.7.1.3). Catalysed by kynureninase: kynU (HYN69_05650), HYN69_07135.
5-Hydroxy-L-tryptophan => Serotonin. 5-Hydroxy-L-tryptophan <=> Serotonin + CO2 (R02701, EC 4.1.1.28). Catalysed by aromatic-L-amino-acid/L-tryptophan decarboxylase: HYN69_08015.
L-Tryptophan => Tryptamine. L-Tryptophan <=> Tryptamine + CO2 (R00685, EC 4.1.1.105, 4.1.1.28). Catalysed by aromatic-L-amino-acid/L-tryptophan decarboxylase: HYN69_08015.
3-Hydroxyanthranilate => Cinnavalininate. 2 3-Hydroxyanthranilate + 4 Oxygen <=> Cinnavalininate + 2 Superoxide + 2 Hydrogen peroxide + 2 H+ (R02670, EC 1.11.1.21, 1.11.1.6). Catalysed by catalase: HYN69_18750; catalase-peroxidase: katG (HYN69_04135).
Indole-3-acetaldehyde => Indole-3-acetate. Indole-3-acetaldehyde + NAD+ + H2O <=> Indole-3-acetate + NADH + H+ (R02678, EC 1.2.1.3). Catalysed by aldehyde dehydrogenase (NAD+): HYN69_16320, HYN69_09725, HYN69_02655.
(Indol-3-yl)acetamide => Indole-3-acetate. (Indol-3-yl)acetamide + H2O <=> Indole-3-acetate + Ammonia (R03096, EC 3.5.1.4). Catalysed by amidase: HYN69_03980, HYN69_04005, HYN69_04840, HYN69_06190.
L-Formylkynurenine => Formylanthranilate. L-Formylkynurenine + H2O <=> Formylanthranilate + L-Alanine (R03936, EC 3.7.1.3). Catalysed by kynureninase: kynU, HYN69_07135.
Formylanthranilate => Anthranilate. Formylanthranilate + H2O <=> Formate + Anthranilate (R00988, EC 3.5.1.9). Catalysed by arylformamidase: HYN69_02435.
L-Kynurenine => Anthranilate. L-Kynurenine + H2O <=> Anthranilate + L-Alanine (R00987, EC 3.7.1.3). Catalysed by kynureninase: kynU, HYN69_07135.
2-Oxoadipate => Glutaryl-CoA. 2-Oxoadipate + CoA + NAD+ <=> Glutaryl-CoA + CO2 + NADH + H+ (R01933, EC 1.2.1.-). Catalysed by dihydrolipoyl dehydrogenase: lpdA (HYN69_07775), lpdA (HYN69_13170).
Glutaryl-CoA => Crotonoyl-CoA. Glutaryl-CoA + Electron-transferring flavoprotein <=> Crotonoyl-CoA + Reduced electron-transferring flavoprotein + CO2 (R02488, EC 1.3.8.6). Catalysed by glutaryl-CoA dehydrogenase: HYN69_06990.
Crotonoyl-CoA => (S)-3-Hydroxybutanoyl-CoA. (S)-3-Hydroxybutanoyl-CoA <=> Crotonoyl-CoA + H2O (R03026, EC 4.2.1.17). Catalysed by 3-hydroxyacyl-CoA dehydrogenase / enoyl-CoA hydratase / 3-hydroxybutyryl-CoA epimerase: HYN69_15775.
(S)-3-Hydroxybutanoyl-CoA => Acetoacetyl-CoA. (S)-3-Hydroxybutanoyl-CoA + NAD+ <=> Acetoacetyl-CoA + NADH + H+ (R01975, EC 1.1.1.35). Catalysed by 3-hydroxyacyl-CoA dehydrogenase / enoyl-CoA hydratase / 3-hydroxybutyryl-CoA epimerase: HYN69_15775.
Acetoacetyl-CoA => Acetyl-CoA. 2 Acetyl-CoA <=> CoA + Acetoacetyl-CoA (R00238, EC 2.3.1.9). Catalysed by acetyl-CoA C-acetyltransferase: HYN69_11875, HYN69_15060, HYN69_15760.
5-Hydroxy-N-formylkynurenine => 5-Hydroxykynurenine. 5-Hydroxy-N-formylkynurenine + H2O <=> 5-Hydroxykynurenine + Formate (R04911, EC 3.5.1.9). Catalysed by arylformamidase: HYN69_02435.
5-Hydroxykynurenine => 5-Hydroxykynurenamine. 5-Hydroxykynurenamine + CO2 <=> 5-Hydroxykynurenine (R04909, EC 4.1.1.28). Catalysed by aromatic-L-amino-acid/L-tryptophan decarboxylase: HYN69_08015.
5-Hydroxyindoleacetaldehyde => 5-Hydroxyindoleacetate. 5-Hydroxyindoleacetaldehyde + NAD+ + H2O <=> 5-Hydroxyindoleacetate + H+ + NADH (R04903, EC 1.2.1.3). Catalysed by aldehyde dehydrogenase (NAD+): HYN69_16320, HYN69_09725, HYN69_02655.
